Organism: Kinneretia aquatilis. Proteins placed by automatic annotation (unreviewed entries).

Sub-pathway: D-glyceraldehyde 3-phosphate and glycerone phosphate from D-glucose
Step 2 of 4: glucose-6-phosphate isomerase (EC 5.3.1.9). Genes: pgi (C1O66_01240, A0A2N8L2Y3)
  alpha-D-glucose 6-phosphate = beta-D-fructose 6-phosphate [RHEA:11816]
Step 3 of 4: diphosphate--fructose-6-phosphate 1-phosphotransferase (EC 2.7.1.90). Genes: pfp (C1O66_20460, A0A2N8KRM8)
  beta-D-fructose 6-phosphate + diphosphate = beta-D-fructose 1,6-bisphosphate + phosphate + H(+) [RHEA:13613]
Step 3 of 4: 6-phosphofructokinase (EC 2.7.1.11). Genes: pfkA (C1O66_22795, A0A2N8KSR6)
  beta-D-fructose 6-phosphate + ATP = beta-D-fructose 1,6-bisphosphate + ADP + H(+) [RHEA:16109]
Step 4 of 4: fructose-bisphosphate aldolase (EC 4.1.2.13). Genes: C1O66_13070 (A0A2N8KY22)
  beta-D-fructose 1,6-bisphosphate = D-glyceraldehyde 3-phosphate + dihydroxyacetone phosphate [RHEA:14729]

Sub-pathway: D-glyceraldehyde 3-phosphate from glycerone phosphate
Step 1 of 1: triose-phosphate isomerase (EC 5.3.1.1). Genes: tpiA (C1O66_23010, A0A2N8KTB7)
  D-glyceraldehyde 3-phosphate = dihydroxyacetone phosphate [RHEA:18585]

Sub-pathway: pyruvate from D-glyceraldehyde 3-phosphate
Step 2 of 5: phosphoglycerate kinase (EC 2.7.2.3). Genes: pgk (C1O66_13100, A0A2N8KY35)
  (2R)-3-phosphoglycerate + ATP = (2R)-3-phospho-glyceroyl phosphate + ADP [RHEA:14801]
Step 3 of 5: phosphoglycerate mutase (2,3-diphosphoglycerate-dependent) (EC 5.4.2.11); phosphoglycerate mutase (2,3-diphosphoglycerate-independent) (EC 5.4.2.12). Genes: gpmA (C1O66_09975, A0A2N8L1T4)
  (2R)-2-phosphoglycerate = (2R)-3-phosphoglycerate [RHEA:15901]
Step 4 of 5: phosphopyruvate hydratase (EC 4.2.1.11). Genes: eno (C1O66_22815, A0A2N8KSV8)
  (2R)-2-phosphoglycerate = phosphoenolpyruvate + H2O [RHEA:10164]
Step 5 of 5: pyruvate kinase (EC 2.7.1.40). Genes: pyk (C1O66_13085, A0A2N8KY24)
  pyruvate + ATP = phosphoenolpyruvate + ADP + H(+) [RHEA:18157]

Pathway: glycolysis (carbohydrate degradation) in Kinneretia aquatilis.
